Organism: Marichromatium purpuratum 984, genome GCF_000224005.2 (Gammaproteobacteria); 9 of 9 orthologous groups of one pathway present.

- FolE, GTP cyclohydrolase I (COG0302; EC 3.5.4.16): MARPU_RS04470 (WP_005220239.1, 212 aa)
- FolE2, GTP cyclohydrolase II (COG1469; EC 3.5.4.16): MARPU_RS04530 (WP_005220251.1, 282 aa)
- NIF3, GTP cyclohydrolase II (COG0327; EC 3.5.4.16): MARPU_RS01445 (WP_005224532.1, 250 aa)
- PhoA, Alkaline phosphatase (COG1785; EC 3.1.3.1): MARPU_RS04255 (WP_005224437.1, 511 aa)
- FolB, Dihydroneopterin aldolase (COG1539; EC 4.1.2.25): MARPU_RS06115 (WP_005220872.1, 120 aa)
- FolK, 7,8-dihydro-6-hydroxymethylpterin-pyrophosphokinase (COG0801; EC 2.7.6.3): MARPU_RS09725 (WP_005224976.1, 173 aa), MARPU_RS09980 (WP_005224255.1, 180 aa)
- FolP, Dihydropteroate synthase (COG0294; EC 2.5.1.15): MARPU_RS06730 (WP_005224586.1, 285 aa)
- FolC, Folylpolyglutamate synthase/Dihydrofolate synthase (COG0285; EC 6.3.2.12;EC 6.3.2.17): MARPU_RS06680 (WP_005224576.1, 424 aa)
- FolA, Dihydrofolate reductase (COG0262; EC 1.5.1.3): MARPU_RS15170 (WP_005222856.1, 171 aa)

Pathway or system: Folate biosynthesis.
